A KEGG organism pathway
Organism: Actinomyces lilanjuaniae (Prokaryotes > Bacteria > Actinomycetota > Actinomyces)
Projected from a reference pathway through KEGG orthologs, so not all of it need apply to this organism.
Only part of this genome's gene assignments is listed here.

Reactions:
* Acetyl-CoA => Malonyl-CoA. ATP + Acetyl-CoA + HCO3- <=> ADP + Orthophosphate + Malonyl-CoA (R00742, EC 6.4.1.2). Catalysed by acetyl-CoA/propionyl-CoA/long-chain acyl-CoA carboxylase, biotin carboxylase, biotin carboxyl carrier protein: D5R93_06525.
* Very-long-chain acyl-CoA => Very-long-chain alpha-carboxyacyl-CoA. ATP + Very-long-chain acyl-CoA + HCO3- <=> ADP + Orthophosphate + Very-long-chain alpha-carboxyacyl-CoA (R13256, EC 6.4.1.-). Catalysed by acetyl-CoA/propionyl-CoA/long-chain acyl-CoA carboxylase, biotin carboxylase, biotin carboxyl carrier protein: D5R93_06525.

This pathway is Mycolic acid biosynthesis - Actinomyces lilanjuaniae.
KEGG pathway alil00074
Class: Metabolism > Lipid metabolism

Mycolic acids are alpha-alkyl, beta-hydroxy long-chain fatty acids, which are essential components of the cell walls of mycobacteria and related bacteria such as Nocardia and Rhodococcus. The structures of mycolic acids are composed of a meromycolic chain and an alpha-branch. Functional groups and carbon chain lengths vary depending on the genus, species and strain levels of bacteria. Corynebacteria also synthesize mycolic acids, called corynomycolic acids, which are shorter and less modified than mycobacterial mycolic acids. In mycobacteria, the biosynthetic pathway starts with de novo synthesis and elongation of fatty acids by FAS I and FAS II, respectively. FAS II products undergo further elongation, desaturation and modification to produce meromycolic acids, while carboxylation of very-long-chain acyl-CoA further elongated by FAS I yields carboxyacyl-CoA (alpha-branch). Mycolic beta-ketoester formed by condensation of the activated meromycolic chain and the carboxylated acyl chain, upon reduction, leads to the mature mycolate, TMM (trehalose monomycolate). Mycolyltransferase (Ag85) then catalyzes the transfer of a mycolate from TMM to the cell wall arabinogalactan and to other TMMs to form mAGP and TDM (trehalose dimycolate), respectively.
